# Monobactam biosynthesis - Clostridium tagluense
KEGG pathway ctag00261
Organism: Clostridium tagluense (Prokaryotes > Bacteria > Clostridia > Clostridium)
Projected from a reference pathway through KEGG orthologs, so not all of it need apply to this organism.
Class: Metabolism > Biosynthesis of other secondary metabolites

## Reactions
L-Aspartate => 4-Phospho-L-aspartate. ATP + L-Aspartate <=> ADP + 4-Phospho-L-aspartate (R00480, EC 2.7.2.4). Catalysed by aspartate kinase: LL095_07955, dapG (LL095_14145), LL095_19380.
Pyruvate + L-Aspartate 4-semialdehyde => (2S,4S)-4-Hydroxy-2,3,4,5-tetrahydrodipicolinate. L-Aspartate 4-semialdehyde + Pyruvate <=> (2S,4S)-4-Hydroxy-2,3,4,5-tetrahydrodipicolinate + H2O (R10147, EC 4.3.3.7). Catalysed by 4-hydroxy-tetrahydrodipicolinate synthase: dapA (LL095_17195).
(2S,4S)-4-Hydroxy-2,3,4,5-tetrahydrodipicolinate => 2,3,4,5-Tetrahydrodipicolinate. 2,3,4,5-Tetrahydrodipicolinate + NAD+ + H2O <=> (2S,4S)-4-Hydroxy-2,3,4,5-tetrahydrodipicolinate + NADH + H+ (R04198, EC 1.17.1.8). Catalysed by 4-hydroxy-tetrahydrodipicolinate reductase: dapB (LL095_17200).
(2S,4S)-4-Hydroxy-2,3,4,5-tetrahydrodipicolinate => 2,3,4,5-Tetrahydrodipicolinate. 2,3,4,5-Tetrahydrodipicolinate + NADP+ + H2O <=> (2S,4S)-4-Hydroxy-2,3,4,5-tetrahydrodipicolinate + NADPH + H+ (R04199, EC 1.17.1.8). Catalysed by 4-hydroxy-tetrahydrodipicolinate reductase: dapB.

## Other genes on the map
asd (LL095_18615): aspartate-semialdehyde dehydrogenase [K00133; EC 1.2.1.11]
